Membrane Metabolism in Streptomyces flavidovirens DSM 40150
Subsystem of EMBL GEMs Streptomyces flavidovirens DSM 40150, a genome-scale metabolic model of Streptomyces flavidovirens DSM 40150. It holds 13 reactions and 3 genes.
The model file names no subsystems; reactions are grouped by the subsystem or pathway that their identifiers have in BiGG, VMH, KEGG or MetaCyc, so a group may be only a fragment of its pathway.

1. FASm220
   3 H+ + (S)-Methylmalonyl-CoA + 2 NADPH + Arachidic acid -> CO2 + CoA + H2O + 2 NADP+ + Methyl behenic acid  (cytosol)
   Genes: WP_028814338.1

2. FASm240
   3 H+ + (S)-Methylmalonyl-CoA + 2 NADPH + Methyl behenic acid -> CO2 + CoA + H2O + 2 NADP+ + Dimethyl lignoceric acid  (cytosol)
   Genes: WP_028814338.1

3. FASm260
   3 H+ + (S)-Methylmalonyl-CoA + 2 NADPH + Dimethyl lignoceric acid -> CO2 + CoA + H2O + 2 NADP+ + Tri-methyl hexacosanoate  (cytosol)
   Genes: WP_028814338.1

4. FASm280
   3 H+ + (S)-Methylmalonyl-CoA + 2 NADPH + Tri-methyl hexacosanoate -> CO2 + CoA + H2O + 2 NADP+ + Tetra-methyl octacosanoate  (cytosol)
   Genes: WP_028814338.1

5. PDIMAS
   2 H+ + 2 Tetra-methyl octacosanoate + Phthiocerol A -> 2 H2O + Phthiocerol dimycocerosate A (Mtb)  (cytosol)
   Genes: WP_078607204.1

6. GGLUCT2
   5 L Glutamyl L alanine -> L-Alanine + 5-Oxoproline  (cytosol)

7. ARACHTA
   Acyl carrier protein + Arachidyl coenzyme A <-> CoA + Eicosanoyl-ACP (n-C20:0)  (cytosol)

8. PREPTHS
   14 H+ + 2 Malonyl-CoA + 2 (S)-Methylmalonyl-CoA + 10 NADPH + Eicosanoyl-ACP (n-C20:0) -> 2 CO2 + 4 CoA + 5 H2O + 10 NADP+ + Phthiocerol precursor bound ACP  (cytosol)

9. PREPHACPH
   H2O + Phthiocerol precursor bound ACP -> Acyl carrier protein + H+ + Phthiocerol precursor  (cytosol)
   Genes: WP_028812850.1

10. PREPTTA
   Acyl carrier protein + Phthiocerol precursor bound coenzyme A <-> CoA + Phthiocerol precursor bound ACP  (cytosol)

11. FACOALPREPH
   ATP + CoA + Phthiocerol precursor -> AMP + Diphosphate + Phthiocerol precursor bound coenzyme A  (cytosol)
   Genes: WP_078607204.1

12. PHTHDLS
   H+ + Phthiocerol precursor -> CO2 + Phthiodolone  (cytosol)

13. PHTHS
   S-Adenosyl-L-methionine + NADPH + Phthiodolone -> S-Adenosyl-L-homocysteine + NADP+ + Phthiocerol A  (cytosol)